L-arginine biosynthesis in Karlodinium veneficum

Class: Amino-acid biosynthesis. Proteins placed by automatic annotation (unreviewed entries).

Other members. Genes: F2WQ76
